Phagosome - Rhododendron vialii
KEGG pathway rvl04145
Organism: Rhododendron vialii (Eukaryotes > Plants > Eudicots > Heath family)
Projected from a reference pathway through KEGG orthologs, so not all of it need apply to this organism.
Class: Cellular Processes > Transport and catabolism

Interactions and regulation (reference wiring, genes placed by orthology):
  131298333 [RAB5A] group (131298333 [RAB5A], 131300306 [RAB5A], 131302180 [RAB5A], 131302705 [RAB5A], 131313026 [RAB5A], 131320172 [RAB5A], 131335503 [RAB5A]) binds 131310930 [PIK3C3].
  131298156 [RAB7A] group (131298156 [RAB7A], 131306550 [RAB7A], 131307911 [RAB7A], 131320158 [RAB7A], 131327309 [RAB7A]) binds the complex of 131303355 [TUBA] group (131303355 [TUBA], 131304439 [TUBA], 131307826 [TUBA], 131315342 [TUBA], 131324446 [TUBA], 131327998 [TUBA], 131335075 [TUBA], 131335647 [TUBA]) + 131309746 [TUBB] group (131309746 [TUBB], 131312961 [TUBB], 131314378 [TUBB], 131315624 [TUBB], 131319597 [TUBB], 131322226 [TUBB], 131325051 [TUBB], 131330165 [TUBB], 131332395 [TUBB], 131332396 [TUBB], 131334466 [TUBB]).
  131303355 [TUBA] group binds 131309746 [TUBB] group.

Genes:
  131306360: dynamin-2B-like [K01528; EC 3.6.5.5]
  131300171: syntaxin-81-like [K08492]
  131301244: syntaxin-81-like [K08492]
  131298991: 25.3 kDa vesicle transport protein SEC22-1-like isoform X1 [K08517]
  131300230: 25.3 kDa vesicle transport protein SEC22-1 [K08517]
  131311418: 25.3 kDa vesicle transport protein SEC22-1 [K08517]
  131308078: vacuolar protein sorting-associated protein 9A-like isoform X1 [K20131]
  131310978: vacuolar protein sorting-associated protein 9A-like [K20131]
  131298333: ras-related protein RHN1 [K07887]
  131300306: ras-related protein RABF1 [K07887]
  131302180: ras-related protein Rab5-like isoform X1 [K07887]
  131302705: ras-related protein RHN1-like [K07887]
  131313026: ras-related protein RABF2b-like [K07887]
  131320172: ras-related protein RHN1-like isoform X1 [K07887]
  131335503: ras-related protein RHN1-like isoform X1 [K07887]
  131310930: phosphatidylinositol 3-kinase, root isoform [K00914; EC 2.7.1.137]
  131336068: V-type proton ATPase catalytic subunit A isoform X1 [K02145; EC 7.1.2.2]
  131303065: V-type proton ATPase subunit B 2 [K02147]
  131328858: V-type proton ATPase subunit B 2-like isoform X1 [K02147]
  131335230: V-type proton ATPase subunit C [K02148]
  131300469: V-type proton ATPase subunit D [K02149]
  131332315: V-type proton ATPase subunit E-like [K02150]
  131322013: V-type proton ATPase subunit F [K02151]
  131323842: V-type proton ATPase subunit F [K02151]
  131309862: V-type proton ATPase subunit G 1 [K02152]
  131324763: V-type proton ATPase subunit G-like [K02152]
  131329134: V-type proton ATPase subunit G-like [K02152]
  131322609: V-type proton ATPase subunit e2 isoform X1 [K02153]
  131329607: V-type proton ATPase subunit e1 [K02153]
  131314834: V-type proton ATPase subunit a1-like [K02154]
  131318450: V-type proton ATPase subunit a1-like [K02154]
  131325160: V-type proton ATPase subunit a3-like [K02154]
  131300283: V-type proton ATPase subunit d2 [K02146]
  131326639: V-type proton ATPase subunit H [K02144]
  131298390: V-type proton ATPase subunit c1 [K02155]
  131307566: V-type proton ATPase 16 kDa proteolipid subunit-like [K02155]
  131308009: V-type proton ATPase subunit c1 isoform X1 [K02155]
  131334441: V-type proton ATPase subunit c1 [K02155]
  131315789: V-type proton ATPase subunit c''1 [K03661]
  131333398: V-type proton ATPase subunit c''2-like [K03661]
  131313150: vacuolar fusion protein MON1 homolog isoform X1 [K20195]
  131300623: vacuolar fusion protein CCZ1 homolog B-like isoform X1 [K27045]
  131298156: ras-related protein Rab7-like [K07897; EC 3.6.5.2]
  131306550: ras-related protein Rab7 [K07897; EC 3.6.5.2]
  131307911: ras-related protein Rab7-like [K07897; EC 3.6.5.2]
  131320158: ras-related protein Rab7 [K07897; EC 3.6.5.2]
  131327309: ras-related protein RABG3f isoform X1 [K07897; EC 3.6.5.2]
  131300573: uncharacterized protein LOC131300573 [K10418]
  131301852: uncharacterized protein LOC131301852 [K10418]
  131302660: uncharacterized protein LOC131302660 [K10418]
  131302754: uncharacterized protein LOC131302754 [K10418]
  131309849: dynein light chain 1, cytoplasmic-like [K10418]
  131323295: uncharacterized protein LOC131323295 isoform X1 [K10418]
  131324528: uncharacterized protein LOC131324528 [K10418]
  131324791: uncharacterized protein LOC131324791 [K10418]
  131329221: uncharacterized protein LOC131329221 [K10418]
  131303355: tubulin alpha-1 chain-like isoform X1 [K07374]
  131304439: tubulin alpha-5 chain-like [K07374]
  131307826: tubulin alpha-3 chain [K07374]
  131315342: tubulin alpha-5 chain [K07374]
  131324446: tubulin alpha-5 chain-like [K07374]
  131327998: tubulin alpha-3 chain-like [K07374]
  131335075: tubulin alpha chain [K07374]
  131335647: tubulin alpha chain-like [K07374]
  131309746: tubulin beta chain-like [K07375]
  131312961: tubulin beta chain [K07375]
  131314378: tubulin beta-2 chain [K07375]
  131315624: tubulin beta-2 chain-like [K07375]
  131319597: tubulin beta-1 chain [K07375]
  131322226: tubulin beta-5 chain [K07375]
  131325051: tubulin beta-2 chain [K07375]
  131330165: tubulin beta chain-like [K07375]
  131332395: tubulin beta-2 chain [K07375]
  131332396: tubulin beta chain-like [K07375]
  131334466: tubulin beta chain-like [K07375]
  131316678: vacuolar sorting protein 39 [K20183]
  131328922: vacuolar protein-sorting-associated protein 11 homolog isoform X1 [K20179]
  131314989: vacuolar protein sorting-associated protein 41 homolog isoform X1 [K20184]
  131311825: protein VACUOLELESS1 [K20180]
  131321938: vacuolar sorting protein 18 [K20181]
  131320045: vacuolar protein-sorting-associated protein 33 homolog [K20182]
  131301898: LOW QUALITY PROTEIN: putative 1-phosphatidylinositol-3-phosphate 5-kinase FAB1C [K00921; EC 2.7.1.150]
  131329432: putative 1-phosphatidylinositol-3-phosphate 5-kinase FAB1D [K00921; EC 2.7.1.150]
  131335537: 1-phosphatidylinositol-3-phosphate 5-kinase FAB1B isoform X1 [K00921; EC 2.7.1.150]
  131312321: cathepsin B-like protease 2 [K01363; EC 3.4.22.1]
  131308306: preprotein translocase subunit SCY1, chloroplastic [K10956]
  131316105: uncharacterized protein LOC131316105 [K10956]
  131323413: uncharacterized protein LOC131323413 [K10956]
  131331497: uncharacterized protein LOC131331497 [K10956]
  131306657: protein transport protein Sec61 subunit beta-like [K09481]
  131316072: protein transport protein Sec61 subunit beta-like [K09481]
  131325433: protein transport protein Sec61 subunit beta-like [K09481]
  131331337: protein transport protein Sec61 subunit beta-like [K09481]
  131304167: protein transport protein Sec61 subunit gamma [K07342]
  131335173: protein transport protein Sec61 subunit gamma-like [K07342]
  131335676: protein transport protein Sec61 subunit gamma [K07342]
  131302012: calreticulin-3-like isoform X1 [K08057]
  131307463: calreticulin isoform X1 [K08057]
  131325631: calreticulin isoform X1 [K08057]
  131327223: calreticulin-3-like isoform X1 [K08057]
  131312024: calnexin homolog [K08054]
  131335275: calnexin homolog isoform X1 [K08054]
  131298116: rac-like GTP-binding protein ARAC8 [K04392]
  131298357: rac-like GTP-binding protein RHO1 isoform X1 [K04392]
  131302563: rac-like GTP-binding protein RHO1 [K04392]
  131306747: rac-like GTP-binding protein 5 [K04392]
  131313275: rac-like GTP-binding protein RAC13 isoform X1 [K04392]
  131320149: rac-like GTP-binding protein ARAC7 [K04392]
  131321732: rac-like GTP-binding protein RAC2 [K04392]
  131325040: rac-like GTP-binding protein ARAC7 [K04392]
  131327158: rac-like GTP-binding protein 5 [K04392]
  131329556: rac-like GTP-binding protein 5 [K04392]
  131331834: rac-like GTP-binding protein RAC2 [K04392]
  131306963: beclin-1-like protein isoform X1 [K08334]
  131334566: beclin-1-like protein isoform X1 [K08334]
  131318106: vacuolar protein sorting 38 isoform X1 [K21249]
  131325441: serine/threonine-protein kinase VPS15 isoform X1 [K08333; EC 2.7.11.1]
  131310858: autophagy-related protein 8B-like [K08341]
  131314388: autophagy-related protein 8i-like [K08341]
  131315285: autophagy-related protein 8C-like isoform X1 [K08341]
  131322407: autophagy-related protein 8C-like [K08341]
  131330501: autophagy-related protein 8C-like [K08341]
  131333958: autophagy-related protein 8f [K08341]
  131334392: autophagy-related protein 8f [K08341]
  131301849: cysteine protease ATG4-like isoform X1 [K08342; EC 3.4.22.-]
  131302697: autophagy protein 5 [K08339]
  131335796: ubiquitin-like protein ATG12 isoform X1 [K08336]
  131310714: autophagy-related protein 16-like [K17890]
  131335928: autophagy-related protein 16-like isoform X1 [K17890]
  131312295: ubiquitin-like modifier-activating enzyme atg7 isoform X1 [K08337]
  131300027: autophagy-related protein 3 [K08343]
  131300218: vesicle-associated membrane protein 711-like [K08515]
  131300401: putative vesicle-associated membrane protein 726 [K08515]
  131313036: vesicle-associated membrane protein 722-like [K08515]
  131317679: vesicle-associated membrane protein 724-like [K08515]
  131318041: vesicle-associated membrane protein 722-like [K08515]
  131320450: vesicle-associated membrane protein 722 [K08515]
  131320956: vesicle-associated membrane protein 727 [K08515]
  131324492: vesicle-associated membrane protein 724 [K08515]
  131327517: vesicle-associated membrane protein 714 [K08515]
  131333041: vesicle-associated membrane protein 711 [K08515]
